Organism: Chelonobacter oris. Proteins placed by automatic annotation (unreviewed entries).

Sub-pathway: phenylpyruvate from prephenate
Step 1 of 1: prephenate dehydratase (EC 4.2.1.51); chorismate mutase (EC 5.4.99.5). Genes: pheA (OA57_09500, A0A0A3B8E0)
  prephenate + H(+) = 3-phenylpyruvate + CO2 + H2O [RHEA:21648]
  chorismate = prephenate [RHEA:13897]

Pathway: L-phenylalanine biosynthesis (amino-acid biosynthesis) in Chelonobacter oris.
